Path2Models BMID000000140961: Fructose and mannose metabolism
Organism: Burkholderia multivorans (strain ATCC 17616 / 249)
21 reactions and 31 genes.
The model assigns no subsystems; reactions are grouped by the KEGG pathway of their KEGG reaction, so a group may be only a fragment of its pathway. Arrows are two-way because the pipeline did not curate directions.

reaction | equation | compartment | EC | gene rule | PMID
D-fructose-1,6-bisphosphate D-glyceraldehyde-3-phosphate-lyase (glycerone-phosphate-forming) | D-fructofuranose 1,6-bisphosphate(4-) <-> D-glyceraldehyde 3-phosphate + glycerone phosphate | intracellular | 4.1.2.13 | Bmul_0672 or MetaCyc_GIYO_4488_MONOMER or MetaCyc_GIYO_2586_MONOMER | -
D-glyceraldehyde-3-phosphate aldose-ketose-isomerase | glycerone phosphate <-> D-glyceraldehyde 3-phosphate | intracellular | 5.3.1.1 | Bmul_1026 or MetaCyc_GIYO_2236_MONOMER | -
D-Fructose 1-phosphate D-glyceraldehyde-3-phosphate-lyase | D-glyceraldehyde + glycerone phosphate <-> D-fructofuranose 1-phosphate(2-) | intracellular | 4.1.2.13 | Bmul_0672 or MetaCyc_GIYO_2586_MONOMER | -
Protein-N(pai)-phosphohistidine:sugar N(pai)-phosphotransferase | 2 H(+) + Protein histidine + D-fructofuranose 1-phosphate(2-) <-> beta-D-fructofuranose + Protein N(pi)-phospho-L-histidine | intracellular | 2.7.1.69 | Bmul_0481 | -
D-Glucitol:NAD+ 2-oxidoreductase | H(+) + NADH(2-) + beta-D-fructofuranose <-> D-glucitol + NAD(+) | intracellular | 1.1.1.12, 1.1.1.14, 1.1.1.15, 1.1.1.9 | Bmul_3786 | -
D-Mannitol:NAD+ 2-oxidoreductase | H(+) + NADH(2-) + beta-D-fructofuranose <-> D-mannitol + NAD(+) | intracellular | 1.1.1.11, 1.1.1.67 | Bmul_0712 | -
D-Sorbitol:(acceptor) 1-oxidoreductase | D-glucitol + FAD <-> FADH2 + L-sorbopyranose | intracellular | 1.1.99.21 | Bmul_0699 | -
alpha-D-Glucose aldose-ketose-isomerase | alpha-D-glucose <-> beta-D-fructofuranose | intracellular | 5.3.1.5 | Bmul_4207 | -
ATP:D-fructose 6-phosphotransferase | H(+) + ADP + beta-D-fructofuranose 6-phosphate(2-) <-> beta-D-fructofuranose + ATP | intracellular | 2.7.1.1, 2.7.1.4 | Bmul_0700 or Bmul_1714 or Bmul_2969 | -
ATP:D-fructose 1-phosphotransferase | H(+) + ADP + D-fructofuranose 1-phosphate(2-) <-> beta-D-fructofuranose + ATP | intracellular | 2.7.1.3 | Bmul_0481 | -
ATP:D-fructose-1-phosphate 6-phosphotransferase | H(+) + D-fructofuranose 1,6-bisphosphate(4-) + ADP <-> ATP + D-fructofuranose 1-phosphate(2-) | intracellular | 2.7.1.56 | MetaCyc_GIYO_5646_MONOMER | -
L-Fuculose-1-phosphate lactaldehyde-lyase | (S)-lactaldehyde + glycerone phosphate <-> L-fuculose 1-phosphate(2-) | intracellular | 4.1.2.17 | MetaCyc_GIYO_5016_MONOMER | -
ATP:D-fructose-6-phosphate 1-phosphotransferase | H(+) + D-fructofuranose 1,6-bisphosphate(4-) + ADP <-> ATP + beta-D-fructofuranose 6-phosphate(2-) | intracellular | 2.7.1.11 | Bmul_5875 or Bmul_2381 | -
D-Fructose-1,6-bisphosphate 1-phosphohydrolase | H2O + D-fructofuranose 1,6-bisphosphate(4-) <-> beta-D-fructofuranose 6-phosphate(2-) + phosphate | intracellular | 3.1.3.11 | Bmul_2381 or Bmul_5875 or MetaCyc_GIYO_860_MONOMER | -
D-mannose-6-phosphate aldose-ketose-isomerase | beta-D-fructofuranose 6-phosphate(2-) <-> D-mannopyranose 6-phosphate(2-) | intracellular | 5.3.1.8 | Bmul_3294 or Bmul_4399 or Bmul_4920 or MetaCyc_GIYO_2621_MONOMER or MetaCyc_GIYO_5227_MONOMER | -
D-mannose 6-phosphate 1,6-phosphomutase | alpha-D-mannose 1-phosphate(2-) <-> D-mannopyranose 6-phosphate(2-) | intracellular | 5.4.2.8 | Bmul_2497 or MetaCyc_GIYO_739_MONOMER | -
diphosphate:D-fructose-6-phosphate 1-phosphotransferase | H(+) + D-fructofuranose 1,6-bisphosphate(4-) + phosphate <-> diphosphate(3-) + beta-D-fructofuranose 6-phosphate(2-) | intracellular | 2.7.1.90 | Bmul_2381 or Bmul_5875 | -
GTP:alpha-D-mannose-1-phosphate guanylyltransferase | H(+) + GTP + alpha-D-mannose 1-phosphate(2-) <-> diphosphate(3-) + GDP-alpha-D-mannose | intracellular | 2.7.7.13 | Bmul_4399 or Bmul_4920 or MetaCyc_GIYO_2673_MONOMER | -
GDP-mannose 4,6-hydro-lyase (GDP-4-dehydro-6-deoxy-D-mannose-forming) | H2O + GDP-4-dehydro-6-deoxy-alpha-D-mannose(2-) <-> GDP-alpha-D-mannose | intracellular | 4.2.1.47 | Bmul_4612 or MetaCyc_GIYO_3895_MONOMER or MetaCyc_GIYO_3896_MONOMER | -
GDP:D-mannose-1-phosphate guanylyltransferase | H(+) + GDP-alpha-D-mannose + phosphate <-> H(+) + GDP(2-) + alpha-D-mannose 1-phosphate(2-) | intracellular | 2.7.7.22 | Bmul_4399 or Bmul_4920 or MetaCyc_GIYO_3592_MONOMER or MetaCyc_GIYO_4106_MONOMER | -
R02438 | L-rhamnofuranose <-> L-rhamnopyranose | intracellular | - | - | -